NAD(+) biosynthesis in Wallemia hederae

Class: Cofactor biosynthesis. Proteins placed by automatic annotation (unreviewed entries).

Sub-pathway: nicotinate D-ribonucleotide from nicotinate
Step 1 of 1: nicotinate phosphoribosyltransferase (EC 6.3.4.21). Genes: E3P99_00113 (A0A4T0FYJ0)
  5-phospho-alpha-D-ribose 1-diphosphate + nicotinate + ATP + H2O = nicotinate beta-D-ribonucleotide + ADP + phosphate + diphosphate [RHEA:36163]

Sub-pathway: quinolinate from L-kynurenine
Step 1 of 3: kynurenine 3-monooxygenase (EC 1.14.13.9). Genes: BNA4 (E3P99_02294, A0A4T0FL61)
  L-kynurenine + NADPH + O2 + H(+) = 3-hydroxy-L-kynurenine + NADP(+) + H2O [RHEA:20545]
Step 2 of 3: kynureninase (EC 3.7.1.3). Genes: BNA5 (E3P99_01184, A0A4T0FRU9)
  L-kynurenine + H2O = anthranilate + L-alanine + H(+) [RHEA:16813]
  3-hydroxy-L-kynurenine + H2O = 3-hydroxyanthranilate + L-alanine + H(+) [RHEA:25143]
Step 3 of 3: 3-hydroxyanthranilate 3,4-dioxygenase (EC 1.13.11.6). Genes: BNA1 (E3P99_01120, A0A4T0FRM9)
  3-hydroxyanthranilate + O2 = (2Z,4Z)-2-amino-3-carboxymuconate 6-semialdehyde [RHEA:17953]

Sub-pathway: nicotinate D-ribonucleotide from quinolinate
Step 1 of 1: nicotinate-nucleotide diphosphorylase (carboxylating) (EC 2.4.2.19). Genes: E3P99_02134 (A0A4T0FR51)
  nicotinate beta-D-ribonucleotide + CO2 + diphosphate = quinolinate + 5-phospho-alpha-D-ribose 1-diphosphate + 2 H(+) [RHEA:12733]

Sub-pathway: deamido-NAD(+) from nicotinate D-ribonucleotide
Step 1 of 1: nicotinate-nucleotide adenylyltransferase (EC 2.7.7.18); nicotinamide-nucleotide adenylyltransferase (EC 2.7.7.1). Genes: E3P99_00603 (A0A4T0FUV4)
  nicotinate beta-D-ribonucleotide + ATP + H(+) = deamido-NAD(+) + diphosphate [RHEA:22860]
  beta-nicotinamide D-ribonucleotide + ATP + H(+) = diphosphate + NAD(+) [RHEA:21360]

Sub-pathway: NAD(+) from deamido-NAD(+) (L-Gln route)
Step 1 of 1: NAD(+) synthase (glutamine-hydrolyzing) (EC 6.3.5.1). Genes: E3P99_01305 (A0A4T0FSG3)
  deamido-NAD(+) + L-glutamine + ATP + H2O = L-glutamate + AMP + diphosphate + NAD(+) + H(+) [RHEA:24384]
